One subsystem of Citrobacter_sedlakii_119_SEED_model (linsalrob/PyFBA), a genome-scale metabolic model of Citrobacter sedlakii: 19 reactions.
The model file names no subsystems; reactions are grouped by the subsystem or pathway that their identifiers have in BiGG, VMH, KEGG or MetaCyc, so a group may be only a fragment of its pathway.

1. D-gluconate:NADP+ oxidoreductase, EC 1.1.1.215
   NADP + GLCN <=> H+ + 2-Dehydro-D-gluconate + NADPH  (cytosol)
   Genes: unknown gene

2. beta-D-Glucose-6-phosphate:NADP+ 1-oxoreductase, EC 1.1.1.49
   NADP + beta-D-Glucose 6-phosphate <=> H+ + 6-phospho-D-glucono-1-5-lactone + NADPH  (cytosol)
   Genes: unknown gene

3. 6-Phospho-D-glucono-1,5-lactone lactonohydrolase, EC 3.1.1.31
   H2O + 6-phospho-D-glucono-1-5-lactone => H+ + 6-Phospho-D-gluconate  (cytosol)
   Genes: unknown gene

4. 6-Phospho-D-gluconate hydro-lyase, EC 4.2.1.12
   6-Phospho-D-gluconate => H2O + 2-Keto-3-deoxy-6-phosphogluconate  (cytosol)
   Genes: unknown gene

5. 2-dehydro-3-deoxy-D-gluconate-6-phosphate, EC 4.1.2.14
   2-Keto-3-deoxy-6-phosphogluconate <=> Glyceraldehyde3-phosphate + Pyruvate  (cytosol)
   Genes: unknown gene

6. Sedoheptulose-7-phosphate:D-glyceraldehyde-3-phosphate, EC 2.2.1.1
   Sedoheptulose7-phosphate + Glyceraldehyde3-phosphate <=> D-Xylulose5-phosphate + ribose-5-phosphate  (cytosol)
   Genes: unknown gene

7. D-Ribose 1,5-phosphomutase, EC 5.4.2.7
   Ribose 1-phosphate <=> ribose-5-phosphate  (cytosol)
   Genes: unknown gene

8. ATP:D-ribose 5-phosphotransferase, EC 2.7.1.15
   D-Ribose + ATP <=> ADP + ribose-5-phosphate  (cytosol)
   Genes: unknown gene

9. ATP:D-ribose-5-phosphate pyrophosphotransferase, EC 2.7.6.1
   ATP + ribose-5-phosphate <=> AMP + PRPP  (cytosol)
   Genes: unknown gene

10. D-Ribose-5-phosphate ketol-isomerase, EC 5.3.1.6
   ribose-5-phosphate <=> D-Ribulose5-phosphate  (cytosol)
   Genes: unknown gene

11. D-arabino-3-Hexulose 6-phosphate formaldehyde-lyase, EC 4.1.2.-
   D-Ribulose5-phosphate + Formaldehyde <=> D-arabino-6-Phospho-hex-3-ulose  (cytosol)
   Genes: unknown gene

12. D-Ribulose-5-phosphate 3-epimerase, EC 5.1.3.1
   D-Ribulose5-phosphate <=> D-Xylulose5-phosphate  (cytosol)
   Genes: unknown gene

13. Sedoheptulose-7-phosphate:D-glyceraldehyde-3-phosphate, EC 2.2.1.2
   Sedoheptulose7-phosphate + Glyceraldehyde3-phosphate <=> D-Erythrose4-phosphate + D-fructose-6-phosphate  (cytosol)
   Genes: unknown gene

14. 2-Deoxy-D-ribose-5-phosphate acetaldehyde-lyase, EC 4.1.2.4
   deoxyribose-5-phosphate <=> Glyceraldehyde3-phosphate + Acetaldehyde  (cytosol)
   Genes: unknown gene

15. ATP:2-dehydro-3-deoxy-D-gluconate 6-phosphotransferase, EC 2.7.1.45
   2-keto-3-deoxygluconate + ATP <=> 2-Keto-3-deoxy-6-phosphogluconate + ADP  (cytosol)
   Genes: unknown gene

16. 6-Phospho-D-gluconate:NADP+ 2-oxidoreductase (decarboxylating), EC 1.1.1.44
   NADP + 6-Phospho-D-gluconate => CO2 + D-Ribulose5-phosphate + NADPH  (cytosol)
   Genes: unknown gene

17. ATP:D-Gluconate 6-phosphotransferase, EC 2.7.1.12
   ATP + GLCN <=> 6-Phospho-D-gluconate + ADP  (cytosol)
   Genes: unknown gene

18. 2-Deoxy-D-ribose 1-phosphate 1,5-phosphomutase, EC 5.4.2.7
   deoxyribose-1-phosphate <=> deoxyribose-5-phosphate  (cytosol)
   Genes: unknown gene

19. Deoxyribokinase, EC 2.7.1.15
   deoxyribose-5-phosphate + ADP <=> ATP + Thyminose  (cytosol)
   Genes: unknown gene

Subsystem: Pentose phosphate pathway